Pathway: ABC transporters - Mycolicibacterium smegmatis MC2 155
KEGG pathway msb02010
Organism: Mycolicibacterium smegmatis MC2 155 (Prokaryotes > Bacteria > Actinomycetota > Mycolicibacterium)
Genes are placed on KEGG's reference pathway by orthology. The organism may not use every step.
Class: Environmental Information Processing > Membrane transport

[Interactions and regulation (reference wiring, genes placed by orthology)]
Key: -> activation, -| inhibition, => induced expression, =| repressed expression, --- binding, -+- dissociation, ..> indirect effect, -/- lost interaction, ... state change.
Sulfate/Thiosulfate is linked to the complex of LJ00_22410 [cysA] + LJ00_22415 [cysW] + LJ00_22420 [cysU] (relation type not given)
Orthophosphate is linked to the complex of pstB + LJ00_28580 [pstA] + LJ00_28585 [pstC] + LJ00_28590 [pstS] (relation type not given)
L-Glutamine is linked to the complex of LJ00_26285 [glnQ] + LJ00_26290 [glnH] (relation type not given)
Orthophosphoric monoester is linked to the complex of LJ00_03215 [phnC] + LJ00_03210 [phnE] + LJ00_03220 [phnD] (relation type not given)
Lipopolysaccharide is linked to the complex of LJ00_31465 [wzt] + LJ00_31475 [wzm] (relation type not given)
Taurine is linked to the complex of LJ00_00580 [tauB] + LJ00_00570 [tauC] + LJ00_00575 [tauA] (relation type not given)
Alkanesulfonate is linked to the complex of LJ00_02735 [ssuB] group (LJ00_02735 [ssuB], LJ00_06155 [ssuB], LJ00_19135 [ssuB], LJ00_22700 [ssuB], LJ00_27345 [ssuB]) + LJ00_02725 [ssuC] group (LJ00_02725 [ssuC], LJ00_19140 [ssuC], LJ00_22705 [ssuC], LJ00_27340 [ssuC]) + LJ00_02730 [ssuA] group (LJ00_02730 [ssuA], LJ00_06145 [ssuA], LJ00_10455 [ssuA], LJ00_19130 [ssuA], LJ00_22695 [ssuA], LJ00_27335 [ssuA]) (relation type not given)
Spermidine/Putrescine is linked to the complex of LJ00_03285 [potA]/LJ00_16310 [potA] + LJ00_03270 [potB]/LJ00_16300 [potB] + LJ00_03265 [potC]/LJ00_16295 [potC] + LJ00_03275 [potD]/LJ00_16305 [potD] (relation type not given)
Fe3+ is linked to the complex of LJ00_18070 [afuC] + LJ00_18075 [afuB] + LJ00_18080 [afuA] (relation type not given)
Molybdate is linked to the complex of LJ00_10050 [modC] + LJ00_10055 [modB] + LJ00_10060 [modA] (relation type not given)
L-Cystine is linked to the complex of glnQ + LJ00_31185 [tcyB] (relation type not given)
L-Glutamate is linked to the complex of LJ00_13565 [gluA] + LJ00_13550 [gluD] + LJ00_13555 [gluC] + LJ00_13560 [gluB] (relation type not given)
Ciprofloxacin/Norfloxacin/Moxifloxacin is linked to the complex of LJ00_07505 [fluoroquinolone transport system ATP-binding protein] + LJ00_07510 [fluoroquinolone transport system permease protein] + LJ00_07515 [fluoroquinolone transport system permease protein] (relation type not given)
Maltose/Maltodextrin is linked to LJ00_02515 [msmX] group (LJ00_02515 [msmX], LJ00_02565 [msmX], LJ00_02760 [msmX], LJ00_15460 [msmX], LJ00_25015 [msmX], LJ00_27550 [msmX]) (relation type not given)
Betaine/Choline/L-Proline is linked to LJ00_25535 [proX] (relation type not given)
Betaine/Choline/L-Proline is linked to the complex of LJ00_14560 [opuA]/LJ00_31315 [opuA] + LJ00_14555 [opuBD] group (LJ00_14555 [opuBD], LJ00_14565 [opuBD], LJ00_31305 [opuBD], LJ00_31310 [opuBD]) + LJ00_14550 [opuC]/LJ00_31320 [opuC] (relation type not given)
Galactose oligosaccharide/Cyclomaltodextrin/Maltodextrin is linked to LJ00_02515 [msmX] group (relation type not given)
L-Valine/L-Leucine/L-Isoleucine is linked to the complex of LJ00_06065 [livF]/LJ00_16165 [livF]/LJ00_33980 [livF] + LJ00_06070 [livG]/LJ00_16160 [livG]/LJ00_33985 [livG] + LJ00_06075 [livM]/LJ00_16155 [livM]/LJ00_33990 [livM] + LJ00_06080 [livH]/LJ00_16150 [livH]/LJ00_33995 [livH] + LJ00_06060 [livK]/LJ00_16145 [livK]/LJ00_34000 [livK] (relation type not given)
Melibiose/Raffinose/Isomaltotriose is linked to the complex of LJ00_02515 [msmX] group + LJ00_02510 [msmG]/LJ00_25460 [msmG] + LJ00_02505 [msmF]/LJ00_25455 [msmF] + LJ00_02500 [msmE]/LJ00_25450 [msmE] (relation type not given)
Mannitol/D-Sorbitol is linked to the complex of LJ00_02515 [msmX] group + LJ00_27555 [smoG] + LJ00_27560 [smoF] + LJ00_27565 [smoE] (relation type not given)
D-Methionine is linked to the complex of LJ00_15205 [metN]/LJ00_28715 [metN] + LJ00_15210 [metI]/LJ00_28720 [metI] + LJ00_15215 [metQ]/LJ00_28725 [metQ] (relation type not given)
Urea is linked to the complex of LJ00_14820 [urtE] + LJ00_14825 [urtD] + LJ00_14830 [urtC] + LJ00_14835 [urtB] + LJ00_14840 [urtA]/LJ00_26390 [urtA] (relation type not given)
Sucrose/Maltose/alpha,alpha-Trehalose is linked to LJ00_02515 [msmX] group (relation type not given)
alpha,alpha-Trehalose/Maltose is linked to the complex of LJ00_25020 [thuG] + LJ00_25025 [thuF] + LJ00_25030 [thuE] (relation type not given)
Glutathione is linked to the complex of LJ00_24715 [gsiA] + LJ00_24710 [gsiD] + LJ00_24705 [gsiC] + LJ00_24720 [gsiB] (relation type not given)
Cellobiose is linked to LJ00_02515 [msmX] group (relation type not given)
alpha-1,5-L-Arabinobiose/alpha-1,5-L-Arabinotriose/alpha-1,5-L-Arabinotetraose is linked to LJ00_02515 [msmX] group (relation type not given)
Chitobiose is linked to LJ00_02515 [msmX] group (relation type not given)
Phospholipid is linked to the complex of LJ00_06810 [mlaF] + LJ00_00665 [mlaE] group (LJ00_00665 [mlaE], LJ00_00670 [mlaE], LJ00_01720 [mlaE], LJ00_01725 [mlaE], LJ00_05680 [mlaE], LJ00_05685 [mlaE], LJ00_14190 [mlaE], LJ00_14195 [mlaE], LJ00_23715 [mlaE], LJ00_23720 [mlaE], LJ00_29185 [mlaE], LJ00_29190 [mlaE]) + LJ00_00675 [mlaD] group (LJ00_00675 [mlaD], LJ00_00680 [mlaD], LJ00_00685 [mlaD], LJ00_00690 [mlaD], LJ00_00695 [mlaD], LJ00_00700 [mlaD], LJ00_01730 [mlaD], LJ00_01735 [mlaD], LJ00_01740 [mlaD], LJ00_01745 [mlaD], LJ00_01750 [mlaD], LJ00_01755 [mlaD], LJ00_05690 [mlaD], LJ00_05695 [mlaD], LJ00_05700 [mlaD], LJ00_05705 [mlaD], LJ00_05710 [mlaD], LJ00_05715 [mlaD], LJ00_14200 [mlaD], LJ00_14205 [mlaD], LJ00_14210 [mlaD], LJ00_14215 [mlaD], LJ00_14220 [mlaD], LJ00_14225 [mlaD], LJ00_23670 [mlaD], LJ00_23675 [mlaD], LJ00_23680 [mlaD], LJ00_23705 [mlaD], LJ00_23710 [mlaD], LJ00_28770 [mlaD], LJ00_29155 [mlaD], LJ00_29160 [mlaD], LJ00_29165 [mlaD], LJ00_29170 [mlaD], LJ00_29175 [mlaD], LJ00_29180 [mlaD], LJ00_32325 [mlaD]) (relation type not given)
Coelichelin/Fe-enterobactin is linked to the complex of LJ00_00100 [fagD] + LJ00_00060 [fepD] + fecE + LJ00_00065 [fepG] (relation type not given)
D-Glucose/D-Mannose is linked to LJ00_02515 [msmX] group (relation type not given)
D-Xylose is linked to the complex of LJ00_29760 [xylG] + LJ00_29755 [xylH] + LJ00_29765 [xylF] (relation type not given)
AI-2/D-Ribose/D-Xylose is linked to the complex of LJ00_15380 [rbsA]/LJ00_17915 [rbsA]/LJ00_20675 [rbsA] + LJ00_06845 [rbsC] group (LJ00_06845 [rbsC], LJ00_15375 [rbsC], LJ00_17910 [rbsC], LJ00_20680 [rbsC]) + LJ00_06850 [rbsB] group (LJ00_06850 [rbsB], LJ00_15400 [rbsB], LJ00_17900 [rbsB], LJ00_17905 [rbsB], LJ00_20685 [rbsB]) (relation type not given)
D-Galactofuranose is linked to the complex of LJ00_08550 [ytfQ] + LJ00_08545 [ytfR] + LJ00_08535 [ytfT]/LJ00_08540 [ytfT] (relation type not given)
Cobalt ion is linked to the complex of LJ00_12985 [cbiQ] + LJ00_12975 [cbiM] + LJ00_12990 [cbiO] + LJ00_12980 [cbiN] (relation type not given)
Nickel is linked to the complex of LJ00_12985 [cbiQ] + LJ00_12975 [cbiM] + LJ00_12990 [cbiO] (relation type not given)
D-Fructose is linked to the complex of LJ00_33610 [frcA] + LJ00_33615 [frcC] + LJ00_33620 [frcB] (relation type not given)
Biotin is linked to LJ00_22115 [ecfT]/LJ00_33220 [ecfT] (relation type not given)

[Genes]
LJ00_22425: sulfate ABC transporter substrate-binding protein [K23163]
LJ00_22420: sulfate ABC transporter permease [K02046]
LJ00_22415: sulfate ABC transporter [K02047]
LJ00_22410: sulfate ABC transporter ATP-binding protein [K02045; EC 7.3.2.3]
LJ00_00575: glycine/betaine ABC transporter substrate-binding protein [K15551]
LJ00_00570: ABC transporter permease [K15552]
LJ00_00580: ABC transporter [K10831; EC 7.6.2.7]
LJ00_02730: ABC transporter substrate-binding protein [K15553]
LJ00_06145: ABC transporter substrate-binding protein [K15553]
LJ00_10455: nitrate ABC transporter substrate-binding protein [K15553]
LJ00_19130: ABC transporter substrate-binding protein [K15553]
LJ00_22695: nitrate ABC transporter substrate-binding protein [K15553]
LJ00_27335: nitrate ABC transporter substrate-binding protein [K15553]
LJ00_02725: ABC transporter permease [K15554]
LJ00_19140: ABC transporter permease [K15554]
LJ00_22705: ABC transporter permease [K15554]
LJ00_27340: ABC transporter permease [K15554]
LJ00_02735: ABC transporter [K15555; EC 7.6.2.14]
LJ00_06155: ABC transporter ATP-binding protein [K15555; EC 7.6.2.14]
LJ00_19135: sulfonate ABC transporter ATP-binding protein [K15555; EC 7.6.2.14]
LJ00_22700: sulfonate ABC transporter ATP-binding protein [K15555; EC 7.6.2.14]
LJ00_27345: sulfonate ABC transporter ATP-binding protein [K15555; EC 7.6.2.14]
LJ00_10060: molybdate-binding protein [K02020]
LJ00_10055: molybdenum ABC transporter permease [K02018]
LJ00_10050: molybdenum ABC transporter ATP-binding protein [K02017; EC 7.3.2.5]
LJ00_18080: iron ABC transporter substrate-binding protein [K02012]
LJ00_18075: iron ABC transporter permease [K02011]
LJ00_18070: sugar ABC transporter [K02010; EC 7.2.2.7]
LJ00_03275: ABC transporter substrate-binding protein [K11069]
LJ00_16305: twin-arginine translocation pathway signal protein [K11069]
LJ00_03265: polyamine ABC transporter permease [K11070]
LJ00_16295: ABC transporter permease [K11070]
LJ00_03270: polyamine ABC transporter permease [K11071]
LJ00_16300: ABC transporter permease [K11071]
LJ00_03285: spermidine/putrescine ABC transporter ATP-binding protein [K11072; EC 7.6.2.11]
LJ00_16310: ABC transporter ATP-binding protein [K11072; EC 7.6.2.11]
LJ00_25535: glycine/betaine ABC transporter substrate-binding protein [K02002]
LJ00_14550: glycine/betaine ABC transporter substrate-binding protein [K05845]
LJ00_31320: glycine/betaine ABC transporter substrate-binding protein [K05845]
LJ00_14555: ABC transporter permease [K05846]
LJ00_14565: ABC transporter permease [K05846]
LJ00_31305: ABC transporter permease [K05846]
LJ00_31310: ABC transporter permease [K05846]
LJ00_14560: ABC transporter [K05847; EC 7.6.2.9]
LJ00_31315: glycine/betaine ABC transporter ATPase [K05847; EC 7.6.2.9]
LJ00_02515: sugar ABC transporter ATP-binding protein [K10112; EC 7.5.2.-]
LJ00_02565: glycerol-3-phosphate ABC transporter ATP-binding protein [K10112; EC 7.5.2.-]
LJ00_02760: ABC transporter ATPase [K10112; EC 7.5.2.-]
LJ00_15460: ABC transporter ATPase [K10112; EC 7.5.2.-]
LJ00_25015: ABC transporter ATP-binding protein [K10112; EC 7.5.2.-]
LJ00_27550: sugar ABC transporter ATP-binding protein [K10112; EC 7.5.2.-]
LJ00_02500: sugar ABC transporter substrate-binding protein [K10117]
LJ00_25450: sugar ABC transporter substrate-binding protein [K10117]
LJ00_02505: sugar ABC transporter permease [K10118]
LJ00_25455: ABC transporter [K10118]
LJ00_02510: sugar ABC transporter permease [K10119]
LJ00_25460: ABC transporter permease [K10119]
LJ00_27565: sugar ABC transporter substrate-binding protein [K10227]
LJ00_27560: sugar ABC transporter permease [K10228]
LJ00_27555: mannitol ABC transporter permease [K10229]
LJ00_25030: ABC transporter substrate-binding protein [K10236]
LJ00_25025: ABC transporter permease [K10237]
LJ00_25020: sugar ABC transporter permease [K10238]
LJ00_19865: sugar ABC transporter substrate-binding protein [K23545]
LJ00_19875: sugar ABC transporter permease [K23546]
LJ00_19870: heme ABC transporter ATP-binding protein [K23547]
LJ00_08510: sugar ABC transporter substrate-binding protein [K10546]
LJ00_08520: sugar ABC transporter permease [K10547]
LJ00_08515: ABC transporter ATP-binding protein [K10548; EC 7.5.2.-]
LJ00_00675: MCE-family protein MCE1A [K02067]
LJ00_00680: mammalian cell entry protein [K02067]
LJ00_00685: mammalian cell entry protein [K02067]
LJ00_00690: mammalian cell entry protein [K02067]
LJ00_00695: mammalian cell entry protein [K02067]
LJ00_00700: mammalian cell entry protein [K02067]
LJ00_01730: MCE-family protein MCE3A [K02067]
LJ00_01735: mammalian cell entry protein [K02067]
LJ00_01740: mammalian cell entry protein [K02067]
LJ00_01745: mammalian cell entry protein [K02067]
LJ00_01750: mammalian cell entry protein [K02067]
LJ00_01755: mammalian cell entry protein [K02067]
LJ00_05690: mammalian cell entry protein [K02067]
LJ00_05695: mammalian cell entry protein [K02067]
LJ00_05700: mammalian cell entry protein [K02067]
LJ00_05705: mammalian cell entry protein [K02067]
LJ00_05710: mammalian cell entry protein [K02067]
LJ00_05715: mammalian cell entry protein [K02067]
LJ00_14200: MCE-family protein [K02067]
LJ00_14205: mammalian cell entry protein [K02067]
LJ00_14210: mammalian cell entry protein [K02067]
LJ00_14215: mammalian cell entry protein [K02067]
LJ00_14220: mammalian cell entry protein [K02067]
LJ00_14225: virulence factor Mce [K02067]
LJ00_23670: mammalian cell entry protein [K02067]
LJ00_23675: mammalian cell entry protein [K02067]
LJ00_23680: mammalian cell entry protein [K02067]
LJ00_23705: mammalian cell entry protein [K02067]
LJ00_23710: MCE-family protein [K02067]
LJ00_28770: MCE-family protein MCE1A [K02067]
LJ00_29155: mammalian cell entry protein [K02067]
LJ00_29160: mammalian cell entry protein [K02067]
LJ00_29165: mammalian cell entry protein [K02067]
LJ00_29170: mammalian cell entry protein [K02067]
LJ00_29175: mammalian cell entry protein [K02067]
LJ00_29180: MCE-family protein [K02067]
LJ00_32325: MCE-family protein MCE1A [K02067]
LJ00_00665: ABC transporter permease [K02066]
LJ00_00670: ABC transporter permease [K02066]
LJ00_01720: ABC transporter permease [K02066]
LJ00_01725: ABC transporter permease [K02066]
LJ00_05680: ABC transporter [K02066]
LJ00_05685: ABC transporter permease [K02066]
LJ00_14190: ABC transporter permease [K02066]
LJ00_14195: ABC transporter permease [K02066]
LJ00_23715: ABC transporter permease [K02066]
LJ00_23720: ABC transporter permease [K02066]
LJ00_29185: ABC transporter permease [K02066]
LJ00_29190: ABC transporter permease [K02066]
LJ00_06810: ABC transporter ATP-binding protein [K02065]
LJ00_06850: ribose ABC transporter substrate-binding protein [K10439]
LJ00_15400: sugar ABC transporter substrate-binding protein [K10439]
LJ00_17900: LacI family transcriptional regulator [K10439]
LJ00_17905: LacI family transcriptional regulator [K10439]
LJ00_20685: sugar ABC transporter substrate-binding protein [K10439]
LJ00_06845: sugar ABC transporter permease [K10440]
LJ00_15375: ribonucleotide-diphosphate reductase subunit alpha [K10440]
LJ00_17910: ABC transporter permease [K10440]
LJ00_20680: ribose ABC transporter permease [K10440]
LJ00_15380: ABC transporter ATP-binding protein [K10441; EC 7.5.2.7]
LJ00_17915: sugar ABC transporter [K10441; EC 7.5.2.7]
LJ00_20675: ABC transporter ATP-binding protein [K10441; EC 7.5.2.7]
LJ00_08550: LacI family transcriptional regulator [K23508]
LJ00_08535: ABC transporter permease [K23509]
LJ00_08540: sugar ABC transporter permease [K23509]
LJ00_08545: sugar ABC transporter ATP-binding protein [K10820; EC 7.5.2.9]
LJ00_29765: sugar ABC transporter substrate-binding protein [K10543]
LJ00_29755: ABC transporter permease [K10544]
LJ00_29760: sugar ABC transporter ATP-binding protein [K10545; EC 7.5.2.10]
LJ00_33620: sugar ABC transporter [K10552]
LJ00_33615: ABC transporter permease [K10553]
LJ00_33610: sugar ABC transporter ATP-binding protein [K10554]
LJ00_28590: phosphate-binding protein [K02040]
LJ00_28585: phosphate ABC transporter permease [K02037]
LJ00_28580: phosphate ABC transporter permease [K02038]
pstB (LJ00_28575): phosphate ABC transporter ATP-binding protein [K02036; EC 7.3.2.1]
LJ00_03220: phosphate starvation-inducible protein PhoH [K02044]
LJ00_03210: phosphate starvation-inducible protein PhoH [K02042]
LJ00_03215: phosphonate ABC transporter [K02041; EC 7.3.2.2]
LJ00_26290: glutamine ABC transporter permease [K10036]
LJ00_26285: peptide ABC transporter ATP-binding protein [K10038; EC 7.4.2.1]
LJ00_13560: glutamate-binding protein [K10005]
LJ00_13555: glutamate ABC transporter permease [K10006]
LJ00_13550: glutamate ABC transporter permease [K10007]
LJ00_13565: glutamate ABC transporter ATP-binding protein [K10008; EC 7.4.2.1]
LJ00_31185: amino acid ABC transporter permease [K10009]
glnQ (LJ00_31190): glutamine ABC transporter ATP-binding protein [K10010; EC 7.4.2.1]
LJ00_06060: ABC transporter substrate-binding protein [K01999]
LJ00_16145: transporter [K01999]
LJ00_34000: amino acid ABC transporter [K01999]
LJ00_06080: ABC transporter permease [K01997]
LJ00_16150: branched-chain amino acid ABC transporter permease [K01997]
LJ00_33995: membrane protein [K01997]
LJ00_06075: ABC transporter permease [K01998]
LJ00_16155: branched-chain amino acid ABC transporter [K01998]
LJ00_33990: ABC transporter permease [K01998]
LJ00_06070: branched-chain amino acid ABC transporter ATP-binding protein [K01995]
LJ00_16160: branched-chain amino acid ABC transporter ATP-binding protein [K01995]
LJ00_33985: branched-chain amino acid ABC transporter substrate-binding protein [K01995]
LJ00_06065: ABC transporter ATP-binding protein [K01996]
LJ00_16165: amino acid ABC transporter ATPase [K01996]
LJ00_33980: branched-chain amino acid ABC transporter ATP-binding protein [K01996]
LJ00_15215: metal ABC transporter substrate-binding protein [K02073]
LJ00_28725: metal ABC transporter substrate-binding protein [K02073]
LJ00_15210: metal ABC transporter permease [K02072]
LJ00_28720: ABC transporter permease [K02072]
LJ00_15205: ABC transporter ATP-binding protein [K02071]
LJ00_28715: methionine ABC transporter ATP-binding protein [K02071]
LJ00_14840: ABC transporter substrate-binding protein [K11959]
LJ00_26390: regulatory protein [K11959]
LJ00_14835: ABC transporter permease [K11960]
LJ00_14830: urea ABC transporter permease [K11961]
LJ00_14825: urea ABC transporter ATP-binding protein [K11962]
LJ00_14820: urea ABC transporter ATP-binding protein [K11963]
LJ00_24720: hypothetical protein [K13889]
LJ00_24705: peptide ABC transporter permease [K13890]
LJ00_24710: peptide ABC transporter permease [K13891]
LJ00_24715: peptide ABC transporter ATP-binding protein [K13892]
LJ00_00100: ABC transporter substrate-binding protein [K25286]
LJ00_00060: ABC transporter permease [K23186]
LJ00_00065: iron ABC transporter permease [K23187]
fecE (LJ00_00070): iron-dicitrate transporter ATP-binding subunit [K23188; EC 7.2.2.17, 7.2.2.-]
LJ00_12980: membrane protein [K02009]
LJ00_12975: cobalamin biosynthesis protein CbiM [K02007]
LJ00_12985: cobalt ABC transporter permease [K02008]
LJ00_12990: cobalt ABC transporter ATP-binding protein [K02006]
LJ00_22115: hypothetical protein [K16785]
LJ00_33220: ABC transporter [K16785]
LJ00_31475: sugar ABC transporter permease [K09690]
LJ00_31465: ABC transporter ATP-binding protein [K09691; EC 7.5.2.14]
LJ00_07515: fluoroquinolone transporter permease [K16905]
LJ00_07510: fluoroquinolone transporter permease [K16906]
LJ00_07505: ATP-binding protein [K16907; EC 7.6.2.-]
LJ00_10415: cell division protein FtsX [K09811]
LJ00_10410: cell division protein FtsE [K09812]
LJ00_32395: iron ABC transporter permease [K14698; EC 7.-.-.-]
LJ00_32390: iron ABC transporter permease [K14699; EC 7.-.-.-]
LJ00_24770: ABC transporter ATP-binding protein [K18887]
LJ00_16060: ABC transporter ATP-binding protein [K16012]
LJ00_16065: ABC transporter ATP-binding protein [K16013]
LJ00_18170: multidrug ABC transporter ATP-binding protein [K02471]
LJ00_18175: multidrug ABC transporter ATP-binding protein [K02471]
LJ00_21690: multidrug ABC transporter ATP-binding protein [K02471]
